Organism: Mus musculus
Source: Rat Genome Database disease ontology annotations
Evidence codes: ISO sequence orthology

Genes annotated directly (1):
- Mov10l1 (Mov10 like RISC complex RNA helicase 1): ISO from OMIM; ISO from ClinVar PMID:25741868

Disease: spermatogenic failure 73
A spermatogenic failure characterized by nonobstructive azoospermia due to meiotic arrest that has material basis in homozygous or compound heterozygous mutation in the MOV10L1 gene on chromosome 22q13.33.
Identifier: DOID:0070572
Synonyms: SPGF73
Parent terms: is a autosomal recessive disease; is a spermatogenic failure
